Carbon fixation in photosynthetic organisms - Staphylococcus condimenti
KEGG pathway scv00710
Organism: Staphylococcus condimenti (Prokaryotes > Bacteria > Bacilli > Staphylococcus)
Genes are placed on KEGG's reference pathway by orthology. The organism may not use every step.
Class: Metabolism > Energy metabolism

Reductive pentose phosphate cycle (Calvin cycle) (module M00165, partly present)
1) CO2 + D-Ribulose 1,5-bisphosphate => 3-Phospho-D-glycerate. Reaction R00024. No gene is listed for this step.
2) 3-Phospho-D-glycerate => 3-Phospho-D-glyceroyl phosphate. ATP + 3-Phospho-D-glycerate <=> ADP + 3-Phospho-D-glyceroyl phosphate (R01512, EC 2.7.2.3). Catalysed by phosphoglycerate kinase: A4G25_05540.
3) 3-Phospho-D-glyceroyl phosphate => D-Glyceraldehyde 3-phosphate. D-Glyceraldehyde 3-phosphate + Orthophosphate + NAD+ <=> 3-Phospho-D-glyceroyl phosphate + NADH + H+ (R01061, EC 1.2.1.12, 1.2.1.59). Catalysed by glyceraldehyde 3-phosphate dehydrogenase (phosphorylating): A4G25_05545; glyceraldehyde-3-phosphate dehydrogenase (NAD(P)+) (phosphorylating): A4G25_01035. Alternatively: D-Glyceraldehyde 3-phosphate + Orthophosphate + NADP+ <=> 3-Phospho-D-glyceroyl phosphate + NADPH + H+ (R01063, EC 1.2.1.59). Catalysed by glyceraldehyde-3-phosphate dehydrogenase (NAD(P)+) (phosphorylating): A4G25_01035.
4) D-Glyceraldehyde 3-phosphate <=> Glycerone phosphate (R01015, EC 5.3.1.1). Catalysed by triosephosphate isomerase (TIM): tpiA (A4G25_05535).
5) D-Glyceraldehyde 3-phosphate + Glycerone phosphate => D-Fructose 1,6-bisphosphate. D-Fructose 1,6-bisphosphate <=> Glycerone phosphate + D-Glyceraldehyde 3-phosphate (R01068, EC 4.1.2.13). Catalysed by fructose-bisphosphate aldolase, class I: A4G25_09485; fructose-bisphosphate aldolase, class II: A4G25_12025.
6) D-Fructose 1,6-bisphosphate => D-Fructose 6-phosphate. D-Fructose 1,6-bisphosphate + H2O <=> D-Fructose 6-phosphate + Orthophosphate (R00762, EC 3.1.3.11). Catalysed by fructose-1,6-bisphosphatase III: A4G25_10325.
7) D-Fructose 6-phosphate + D-Glyceraldehyde 3-phosphate <=> D-Erythrose 4-phosphate + D-Xylulose 5-phosphate (R01067, EC 2.2.1.1). Catalysed by transketolase: A4G25_02550.
8) D-Erythrose 4-phosphate + Glycerone phosphate => Sedoheptulose 1,7-bisphosphate. Sedoheptulose 1,7-bisphosphate <=> Glycerone phosphate + D-Erythrose 4-phosphate (R01829, EC 4.1.2.13). Catalysed by fructose-bisphosphate aldolase, class I: A4G25_09485; fructose-bisphosphate aldolase, class II: A4G25_12025.
9) From the product of step 7: D-Erythrose 4-phosphate + D-Fructose 6-phosphate => Sedoheptulose 7-phosphate + D-Glyceraldehyde 3-phosphate. Sedoheptulose 7-phosphate + D-Glyceraldehyde 3-phosphate <=> D-Erythrose 4-phosphate + D-Fructose 6-phosphate (R08575, EC 2.2.1.2). Catalysed by transaldolase: A4G25_00620.
10) From the product of step 8: Sedoheptulose 1,7-bisphosphate => Sedoheptulose 7-phosphate. Reaction R01845. No gene is listed for this step.
11) Sedoheptulose 7-phosphate + D-Glyceraldehyde 3-phosphate <=> D-Ribose 5-phosphate + D-Xylulose 5-phosphate (R01641, EC 2.2.1.1). Catalysed by transketolase: A4G25_02550.
12) D-Ribose 5-phosphate <=> D-Ribulose 5-phosphate (R01056, EC 5.3.1.6). Catalysed by ribose 5-phosphate isomerase A: A4G25_10965.
13) From the product of step 11: D-Xylulose 5-phosphate => D-Ribulose 5-phosphate. D-Ribulose 5-phosphate <=> D-Xylulose 5-phosphate (R01529, EC 5.1.3.1). Catalysed by ribulose-phosphate 3-epimerase: A4G25_03175.
14) D-Ribulose 5-phosphate => D-Ribulose 1,5-bisphosphate. Reaction R01523. No gene is listed for this step.

Further reactions
- Oxaloacetate => (S)-Malate. (S)-Malate + NAD+ <=> Oxaloacetate + NADH + H+ (R00342, EC 1.1.1.37). Catalysed by malate dehydrogenase: A4G25_05995.
- Pyruvate => Phosphoenolpyruvate. ATP + Pyruvate + Orthophosphate <=> AMP + Phosphoenolpyruvate + Diphosphate (R00206, EC 2.7.9.1). Catalysed by pyruvate, orthophosphate dikinase: A4G25_11655.
- Oxaloacetate => Phosphoenolpyruvate. ATP + Oxaloacetate <=> ADP + Phosphoenolpyruvate + CO2 (R00341, EC 4.1.1.49). Catalysed by phosphoenolpyruvate carboxykinase (ATP): A4G25_00580.
